Organism: Temnothorax longispinosus. Proteins placed by automatic annotation (unreviewed entries).

Other members. Genes: DBV15_06841 (A0A4S2JAI9), DBV15_06659 (A0A4S2KHN2)

Pathway: protein sumoylation (protein modification) in Temnothorax longispinosus.
